MapMan bin: Lipid metabolism > glycerolipid metabolism > cardiolipin biosynthesis
Species: Spirodela polyrhiza
Database: MapMan bin assignment (MapMan store resource 545)
Identifier: 5.2.8
Parent bin: Lipid metabolism > glycerolipid metabolism
Child terms with annotated genes: Lipid metabolism > glycerolipid metabolism > cardiolipin biosynthesis > cardiolipin synthase (1); Lipid metabolism > glycerolipid metabolism > cardiolipin biosynthesis > cardiolipin deacylase (1)

Lipid metabolism > glycerolipid metabolism > cardiolipin biosynthesis > cardiolipin synthase (1):
spipo14g0051000

Lipid metabolism > glycerolipid metabolism > cardiolipin biosynthesis > cardiolipin deacylase (1):
- spipo16g0022500
